L-valine biosynthesis in Hyphomonas hirschiana VP5

Class: Amino-acid biosynthesis. Proteins placed by automatic annotation (unreviewed entries).

Sub-pathway: L-valine from pyruvate
Step 1 of 4: acetolactate synthase (EC 2.2.1.6). Genes: HHI_05640 (A0A059FY64), ilvH (HHI_05630, A0A059FYF1)
  2 pyruvate + H(+) = (2S)-2-acetolactate + CO2 [RHEA:25249]
Step 2 of 4: ketol-acid reductoisomerase (NADP(+)) (EC 1.1.1.86); ketol-acid reductoisomerase [NAD(P)(+)] (EC 1.1.1.383). Genes: ilvC (HHI_05620, A0A059FY38)
  (2R)-2,3-dihydroxy-3-methylbutanoate + NADP(+) = (2S)-2-acetolactate + NADPH + H(+) [RHEA:22068]
  (2R,3R)-2,3-dihydroxy-3-methylpentanoate + NADP(+) = (S)-2-ethyl-2-hydroxy-3-oxobutanoate + NADPH + H(+) [RHEA:13493]
Step 3 of 4: dihydroxy-acid dehydratase (EC 4.2.1.9). Genes: ilvD (HHI_10754, A0A059FRT7)
  (2R,3R)-2,3-dihydroxy-3-methylpentanoate = (S)-3-methyl-2-oxopentanoate + H2O [RHEA:27694]
  (2R)-2,3-dihydroxy-3-methylbutanoate = 3-methyl-2-oxobutanoate + H2O [RHEA:24809]
Step 4 of 4: branched-chain-amino-acid transaminase (EC 2.6.1.42). Genes: ilvE (HHI_09102, A0A059FST8)
  L-leucine + 2-oxoglutarate = 4-methyl-2-oxopentanoate + L-glutamate [RHEA:18321]
  L-valine + 2-oxoglutarate = 3-methyl-2-oxobutanoate + L-glutamate [RHEA:24813]
  L-isoleucine + 2-oxoglutarate = (S)-3-methyl-2-oxopentanoate + L-glutamate [RHEA:24801]
